Clusters of the STRING functional association network
Organism: Alistipes indistinctus YIT 12060
Each line gives the genes, then the name.

pnp, EHB93493.1, EHB92938.1, nnrE, EHB92217.1, EHB91231.1 -> RNA helicase activity, and Ribosomal protein S1-like RNA-binding domain
trpS, valS, argS, metG, pheS, glnS, leuS, tyrS, pth, proS, EHB92267.1, aspS, ileS, gltX, ychF, EHB91422.1, lysS, prfA, hisS, pheT, asnS, glyQS -> Aminoacyl-tRNA synthetase
valS, argS, metG, pheS, glnS, leuS, tyrS, proS, EHB92267.1, aspS, ileS, gltX, lysS, hisS, pheT, asnS, glyQS -> Aminoacyl-tRNA synthetase
argS, metG, pheS, glnS, leuS, tyrS, proS, ileS, gltX, lysS, pheT, asnS -> Aminoacyl-tRNA synthetase
argS, metG, leuS, ileS, gltX -> Aminoacyl-tRNA synthetase, class Ia, anticodon-binding
rsgA, trmH, engB, EHB93118.1, mnmG, rsfS, EHB92291.1, rsmG, EHB92409.1, rsmA, EHB91571.1, mnmE, era, obg, EHB92204.1 -> Mixed, incl. SpoU rRNA Methylase family, and GTP binding domain
engB, rsfS, EHB92291.1, EHB92409.1, EHB91571.1, obg, EHB92204.1 -> Mixed, incl. RNA pseudouridylate synthase, and RNA methyltransferase TrmH family
mnmG, rsmG, rsmA, mnmE, era -> Ferrous iron transport protein B, and N-methyltransferase activity
rny, frr, EHB92810.1, pyrH, EHB92812.1 -> Mixed, incl. HD domain, and De novo CTP biosynthetic process
EHB93319.1, lon, EHB93412.1, EHB93086.1, EHB93087.1, EHB93134.1, clpX, clpP, EHB93204.1, EHB92993.1, EHB92917.1, EHB92492.1, EHB92528.1, ybeY, clpB, groS, groL, EHB92775.1, EHB92788.1, EHB92806.1, EHB92446.1, ftsH, EHB92368.1, dnaK, EHB92433.1, EHB91275.1, rsmH, msrA, EHB91354.1, EHB91362.1, EHB91382.1, EHB91403.1, EHB91404.1, grpE, dnaJ, EHB91520.1, EHB91683.1, EHB91985.1, truA, EHB92199.1, EHB92210.1, EHB92225.1, EHB91165.1 -> Mixed, incl. Protein folding, and Thioredoxin-like superfamily
lon, EHB93412.1, EHB93086.1, EHB93087.1, EHB93134.1, clpX, clpP, EHB93204.1, EHB92993.1, EHB92917.1, EHB92528.1, clpB, groS, groL, EHB92775.1, EHB92788.1, EHB92806.1, EHB92446.1, ftsH, EHB92368.1, dnaK, msrA, EHB91354.1, EHB91403.1, EHB91404.1, grpE, dnaJ, EHB92199.1, EHB92225.1 -> Protein folding, and Thioredoxin-like superfamily
lon, EHB93412.1, EHB93134.1, clpX, clpP, EHB93204.1, EHB92993.1, clpB, groS, groL, EHB92788.1, EHB92446.1, ftsH, dnaK, EHB91354.1, EHB91403.1, EHB91404.1, grpE, dnaJ, EHB92225.1 -> Protein folding, and ATP-dependent peptidase activity
EHB93134.1, clpX, clpP, EHB92993.1, clpB, groS, groL, EHB92446.1, dnaK, grpE, dnaJ, EHB92225.1 -> Chaperone, and Clp protease
groS, groL, dnaK, grpE, dnaJ -> Chaperone
EHB93116.1, carA, EHB93166.1, pyrD, pyrE, EHB92373.1, EHB91525.1, EHB91526.1, pyrF, EHB91970.1, EHB92112.1, pyrB, EHB92155.1 -> De novo UMP biosynthetic process, and Carbamoyl-phosphate synthase, large subunit
EHB93412.1, EHB93204.1, EHB92788.1, EHB91354.1, EHB91403.1, EHB91404.1 -> Cis-trans isomerase activity
EHB93086.1, EHB93087.1, EHB92806.1, EHB92368.1, msrA -> Thioredoxin-like fold, and Redoxin
EHB93116.1, carA, EHB93166.1, pyrE, pyrF, pyrB -> De novo UMP biosynthetic process, and Carbamoyl-phosphate synthase, large subunit
EHB93319.1, EHB92492.1, ybeY, EHB92433.1, EHB91275.1, rsmH, EHB91362.1, EHB91382.1, EHB91520.1, EHB91683.1, EHB91985.1, truA, EHB92210.1, EHB91165.1 -> Mixed, incl. Ketone catabolic process, and Metallopeptidase activity
ybeY, EHB92433.1, EHB91275.1, EHB91520.1, EHB91985.1, EHB91165.1 -> Mixed, incl. Response to superoxide, and Ketone catabolic process
ung, recG, nth, EHB93375.1, EHB93411.1, EHB93426.1, polA, recF, EHB93211.1, gyrA, EHB92978.1, recO, priA, ruvB, EHB92557.1, uvrC, EHB92617.1, EHB92675.1, EHB92705.1, EHB92714.1, radA, EHB92759.1, dnaX, dnaG, uvrB, rnhB, topA, EHB92323.1, EHB92324.1, tatA, tatC, EHB91284.1, EHB91296.1, EHB91368.1, EHB91394.1, ruvA, recX, mutL, EHB91547.1, nfo, EHB91619.1, EHB91696.1, ligA, recR, EHB91892.1, EHB91893.1, gyrB, mutS, EHB92032.1, EHB92124.1, recA, dnaA, EHB92183.1, EHB92196.1, EHB92200.1, EHB91202.1, EHB91203.1, ruvC -> Catalytic activity, acting on DNA, and Nucleoid
recG, EHB93375.1, EHB93411.1, EHB93426.1, polA, recF, EHB93211.1, gyrA, recO, priA, ruvB, EHB92557.1, uvrC, EHB92617.1, EHB92675.1, EHB92714.1, radA, EHB92759.1, dnaX, dnaG, uvrB, rnhB, topA, EHB92323.1, EHB92324.1, EHB91296.1, EHB91368.1, ruvA, recX, mutL, EHB91547.1, EHB91619.1, EHB91696.1, ligA, recR, EHB91892.1, EHB91893.1, gyrB, mutS, EHB92032.1, EHB92124.1, recA, dnaA, EHB92183.1, EHB92196.1, EHB92200.1, EHB91202.1, EHB91203.1, ruvC -> Catalytic activity, acting on DNA, and Nucleoid
EHB93375.1, EHB93411.1, polA, recF, EHB93211.1, recO, priA, ruvB, EHB92557.1, uvrC, EHB92617.1, EHB92675.1, EHB92714.1, radA, EHB92759.1, dnaX, dnaG, uvrB, rnhB, topA, EHB91296.1, EHB91368.1, ruvA, recX, mutL, EHB91547.1, EHB91619.1, EHB91696.1, ligA, recR, EHB91892.1, EHB91893.1, mutS, EHB92032.1, EHB92124.1, recA, dnaA, EHB92183.1, EHB92196.1, EHB92200.1, EHB91202.1, EHB91203.1, ruvC -> DNA repair, and DNA replication
EHB93375.1, EHB93411.1, polA, EHB93211.1, priA, EHB92557.1, EHB92617.1, EHB92714.1, EHB92759.1, dnaX, rnhB, topA, EHB91296.1, EHB91368.1, mutL, EHB91547.1, EHB91696.1, mutS, EHB92200.1, EHB91202.1, EHB91203.1 -> Mismatch repair, and DEAD/DEAH box helicase domain
EHB93375.1, polA, EHB92714.1, topA, EHB91368.1, mutL, EHB91547.1, EHB91696.1, mutS, EHB91203.1 -> Mixed, incl. Mismatch repair, and RecQ zinc-binding
polA, mutL, EHB91696.1, mutS, EHB91203.1 -> Mismatch repair, and DNA-directed DNA polymerase
EHB93375.1, EHB92714.1, topA, EHB91368.1, EHB91547.1 -> RecQ zinc-binding, and DNA helicase, UvrD/REP type
EHB93211.1, EHB92617.1, dnaX, EHB92200.1, EHB91202.1 -> DNA-directed DNA polymerase activity
recF, recO, ruvB, uvrC, radA, uvrB, ruvA, recX, ligA, recR, EHB91892.1, EHB91893.1, EHB92124.1, recA, dnaA, EHB92183.1, EHB92196.1, ruvC -> DNA repair
recF, recO, ruvB, ruvA, ligA, recR, dnaA, ruvC -> Helix-hairpin-helix DNA-binding motif class 1, and SOS response
radA, recX, EHB91892.1, EHB91893.1, recA, EHB92183.1 -> Mixed, incl. DNA recombination and repair protein RecA-like, ATP-binding domain, and UmuC domain
ung, nth, EHB92978.1, EHB92705.1, EHB91394.1, nfo -> Base-excision repair
tsaD, tilS, EHB92491.1, EHB92592.1, tadA -> tRNA threonylcarbamoyladenosine modification, and Adenosine deaminase activity
EHB92743.1, EHB92744.1, EHB92746.1, EHB92748.1, EHB92749.1 -> Mixed, incl. PDZ domain 6, and RNA 5-end processing
rnz, EHB92554.1, EHB92558.1, EHB92715.1, EHB92166.1 -> Mixed, incl. Peptidase family S49, and RNA 3-end processing
EHB92940.1, EHB92944.1, EHB92945.1, EHB92946.1, EHB92501.1, EHB91836.1 -> Mixed, incl. Histone-like DNA-binding protein, and Armadillo-type fold
EHB91969.1, EHB91971.1, EHB91972.1, EHB91973.1, EHB91974.1 -> Mixed, incl. Cation efflux family, and Lytic endotransglycosylase activity
EHB93267.1, EHB93329.1, EHB93338.1, EHB93366.1, EHB93418.1, EHB93059.1, EHB93089.1, EHB93158.1, EHB93205.1, EHB93219.1, EHB93225.1, EHB93236.1, EHB93239.1, EHB93240.1, EHB93241.1, EHB93242.1, EHB92926.1, EHB92952.1, EHB92559.1, EHB92569.1, EHB92621.1, EHB92624.1, EHB92625.1, EHB92672.1, EHB92463.1, EHB92464.1, EHB92253.1, EHB92304.1, EHB92309.1, EHB92417.1, EHB92418.1, EHB92419.1, EHB92421.1, EHB91266.1, EHB91400.1, EHB91406.1, EHB91407.1, EHB91524.1, EHB91529.1, EHB91748.1, EHB91752.1, EHB91766.1, EHB91812.1, EHB91908.1, EHB91928.1, EHB91997.1, EHB92156.1, EHB92158.1, EHB92195.1, EHB92226.1 -> Mostly uncharacterized, incl. Porin activity, and Protein serine/threonine kinase activity
EHB93267.1, EHB93338.1, EHB93366.1, EHB93418.1, EHB93059.1, EHB93089.1, EHB93205.1, EHB93219.1, EHB93225.1, EHB93236.1, EHB92926.1, EHB92559.1, EHB92463.1, EHB92253.1, EHB92309.1, EHB92421.1, EHB91266.1, EHB91400.1, EHB91406.1, EHB91407.1, EHB91524.1, EHB91529.1, EHB91748.1, EHB91812.1, EHB91908.1, EHB91997.1, EHB92156.1, EHB92158.1, EHB92195.1, EHB92226.1 -> Mixed, incl. Organic substance transport, and PD-(D/E)XK endonuclease-like domain superfamily
EHB93267.1, EHB93338.1, EHB93366.1, EHB93418.1, EHB93059.1, EHB93089.1, EHB93205.1, EHB93219.1, EHB93225.1, EHB92926.1, EHB92559.1, EHB92463.1, EHB92253.1, EHB92309.1, EHB92421.1, EHB91266.1, EHB91406.1, EHB91407.1, EHB91748.1, EHB91812.1, EHB91908.1, EHB92156.1, EHB92158.1, EHB92226.1 -> Mixed, incl. PD-(D/E)XK endonuclease-like domain superfamily, and Nitrogen compound transport
